1,4-dihydroxy-2-naphthoate biosynthesis in Streptomyces spinoverrucosus

Class: Quinol/quinone metabolism. Proteins placed by automatic annotation (unreviewed entries).

Other members. Genes: menC (SSP24_29200, A0A4Y3VGB4)
